Organism: Aquaticitalea lipolytica. Proteins placed by automatic annotation (unreviewed entries).

Sub-pathway: (S)-3-hydroxy-3-methylglutaryl-CoA from (R)-mevalonate
Step 1 of 1: hydroxymethylglutaryl-CoA reductase (EC 1.1.1.88). Genes: mvaA (GCM10011531_08800, A0A8J2TQD7)
  (R)-mevalonate + 2 NAD(+) + CoA = (3S)-3-hydroxy-3-methylglutaryl-CoA + 2 NADH + 2 H(+) [RHEA:14833]

Pathway: (R)-mevalonate degradation (metabolic intermediate metabolism) in Aquaticitalea lipolytica.
